Pathway: Other types of O-glycan biosynthesis - Equus caballus (horse)
KEGG pathway ecb00514
Organism: Equus caballus (horse) (Eukaryotes > Animals > Mammals > Perissodactyla)
The steps and any description are KEGG's general ones. This genome's genes are matched to them by orthology.
Class: Metabolism > Glycan biosynthesis and metabolism

O-linked glycosylation is the attachment of monosaccharides to the hydroxyl groups of amino acids, mostly serine and threonine, and is found in eukaryotes, archaea and bacteria. O-glycans exhibit diverse types of modifications where the innermost monosaccharide is N-acetylgalactosamine (map00512), mannose in mammals (map00515), and others (this map) including N-acetylglucosamine, fucose, glucose, galactose, mannose in yeast and arabinose in plants.

Reactions:
- UDP-alpha-D-galactose + Procollagen 5-hydroxy-L-lysine <=> UDP + 5-(D-Galactosyloxy)-L-lysine-procollagen (R03380, EC 2.4.1.50). Catalysed by collagen beta-1,O-galactosyltransferase: COLGALT2 (100055683), COLGALT1 (100070236); lysyl hydroxylase/galactosyltransferase/glucosyltransferase: PLOD3 (100059479).
- UDP-glucose + 5-(D-Galactosyloxy)-L-lysine-procollagen <=> UDP + 1,2-D-Glucosyl-5-D-(galactosyloxy)-L-lysine-procollagen (R04491, EC 2.4.1.66). Catalysed by lysyl hydroxylase/galactosyltransferase/glucosyltransferase: PLOD3.
- UDP-N-acetyl-D-galactosamine + [Protein]-L-serine <=> UDP + Tn antigen (R05907, EC 2.4.1.41). Catalysed by polypeptide N-acetylgalactosaminyltransferase: GALNT13 (100050588), GALNT5 (100050823), GALNT3 (100051940), GALNT15 (100052358), GALNT1 (100052833), GALNT8 (100058625), GALNT6 (100060897), GALNT17 (100060956), GALNT9 (100061962), GALNT4 (100063207), GALNT11 (100063633), GALNT12 (100063861), GALNT16 (100063926), GALNTL5 (100064586), GALNT2 (100065695), GALNT7 (100066545), GALNT14 (100070711), GALNT10 (100071405), GALNT18 (100071409).
- UDP-D-galactose + Tn antigen <=> UDP + Thomsen-Friedenreich antigen (R05908, EC 2.4.1.122). Catalysed by glycoprotein-N-acetylgalactosamine 3-beta-galactosyltransferase: C1GALT1 (100063865); C1GALT1-specific chaperone 1: C1GALT1C1 (100055183), C1GALT1C1L (106781672).
- Dolichyl phosphate D-mannose + [Protein]-L-serine <=> Dolichyl phosphate + G13027 (R07620, EC 2.4.1.109). Catalysed by dolichyl-phosphate-mannose-protein mannosyltransferase: POMT2 (100059121), POMT1 (100069575).
- UDP-D-xylose + G13051 <=> UDP + G03532 (R09290, EC 2.4.2.42). Catalysed by UDP-D-xylose:beta-D-glucoside alpha-1,3-D-xylosyltransferase: GXYLT1 (100054009), GXYLT2 (100061938).
- GDP-L-fucose + [Protein]-L-serine <=> GDP + G13052 (R09295, EC 2.4.1.221). Catalysed by peptide-O-fucosyltransferase: POFUT2 (100055890), POFUT1 (100068638).
- UDP-N-acetyl-D-glucosamine + G13052 <=> UDP + G13053 (R09296, EC 2.4.1.222). Catalysed by fringe: RFNG (100057395), MFNG (100069766), LFNG (100147464).
- CMP-N-acetylneuraminate + G13054 <=> CMP + G05914 (R09297, EC 2.4.3.6). Catalysed by N-acetyllactosaminide alpha-2,3-sialyltransferase (sialyltransferase 6): ST3GAL3 (100053104).
- CMP-N-acetylneuraminate + G13054 <=> CMP + G10982 (R09298, EC 2.4.3.1). Catalysed by beta-galactoside alpha-2,6-sialyltransferase (sialyltransferase 1): ST6GAL1 (100059539); beta-galactoside alpha-2,6-sialyltransferase (sialyltransferase 2): ST6GAL2 (100062033).
- UDP-D-galactose + G13053 <=> UDP + G13054 (R09299, EC 2.4.1.-). Catalysed by beta-1,4-galactosyltransferase 1: B4GALT1 (100068209); beta-1,4-galactosyltransferase 2: B4GALT2 (100066149); beta-1,4-galactosyltransferase 3: 100065936, B4GALT3 (100066144).
- UDP-N-acetyl-D-glucosamine + [Protein]-L-serine <=> UDP + G12573 (R09304, EC 2.4.1.255). Catalysed by protein O-GlcNAc transferase: OGT (100056148); EGF domain-specific O-GlcNAc transferase: EOGT (100053493).
- UDP-D-glucose + [Protein]-L-serine <=> UDP + G13051 (R09315, EC 2.4.1.376). Catalysed by EGF-domain serine glucosyl/xylosyltransferase: POGLUT1 (100071030).
- UDP-D-glucose + G13052 <=> UDP + G10981 (R09316, EC 2.4.1.-). Catalysed by UDP-glucose:O-linked fucose beta-1,3-glucosyltransferase: B3GLCT (100064175).
- UDP-D-xylose + G03532 <=> UDP + G10913 (R12637, EC 2.4.2.62). Catalysed by xylosyl alpha-1,3-xylosyltransferase: XXYLT1 (100069238).

Other genes on the map:
- POFUT3 (100061170): peptide-O-fucosyltransferase [K09669; EC 2.4.1.221]
- POFUT4 (100064013): peptide-O-fucosyltransferase [K11257; EC 2.4.1.221]
